Phosphorylation of Emi1

Organism: Canis familiaris
Source: Reactome R-CFA-176417

Inferred computationally, by protein orthology, from the curated human pathway; names of forms and residue numbers follow that pathway's proteins.

Parent pathway: Regulation of APC/C activators between G1/S and early anaphase

Steps (the source gives no order):

Step 1. Phosphorylation of the Emi1 DSGxxS degron by Plk1
Equation: 2 ATP + Emi1:Cdc20/Cdh1 complex -> 2 ADP + phospho-Emi1(Ser 145, Ser 149):Cdc20/Cdh1 complexes
Location: nucleoplasm
Catalysed by: phospho-PLK1, protein serine/threonine kinase activity (EC 2.7.11.-)
Where:
  Emi1:Cdc20/Cdh1 complex = complex of FBXO5, Cdc20/Cdh1
  Cdc20/Cdh1 = any of CDC20, FZR1, p-FZR1
  p-FZR1: with phosphorylated residue
  phospho-Emi1(Ser 145, Ser 149):Cdc20/Cdh1 complexes = complex of phospho-FBXO5 {O-phospho-L-serine at 145, O-phospho-L-serine at 149}, Cdc20/Cdh1
  phospho-PLK1: with O-phospho-L-threonine at 210
PMID: 15469984
Follows, from another pathway: Association of Emi1 with Cdh1 (in Regulation of APC/C activators between G1/S and early anaphase); Association of Emi1 with Cdc20 (in Regulation of APC/C activators between G1/S and early anaphase)

Step 2. Phosphorylation of the Emi1 DSGxxS degron by Cyclin B:Cdc2
Equation: ATP + Emi1:Cdc20/Cdh1 complex -> Phospho-Emi1(Ser 182):Cdc20/Cdh1 complexes + ADP
Location: nucleoplasm
Catalysed by: CCNB1:p-T161-CDK1, cyclin-dependent protein serine/threonine kinase activity (EC 2.7.11.22)
Where:
  Phospho-Emi1(Ser 182):Cdc20/Cdh1 complexes = complex of phospho-FBXO5 {O-phospho-L-serine at 182}, Cdc20/Cdh1
  CCNB1:p-T161-CDK1 = complex of Homologues of CCNB1, phospho-CDK1 {O-phospho-L-threonine at 161}
  Homologues of CCNB1 = any of CCNB1, A0A8I3NMS6
PMID: 12791267
Follows, from another pathway: Dephosphorylation of nuclear Cyclin B1:phospho-Cdc2 (Thr 14, Tyr15) complexes by Cdc25 phosphatases (in Cyclin A/B1/B2 associated events during G2/M transition); Association of Emi1 with Cdh1 (in Regulation of APC/C activators between G1/S and early anaphase); Association of Emi1 with Cdc20 (in Regulation of APC/C activators between G1/S and early anaphase)

Genes (7): A0A8I3NMS6, CCNB1, CDC20, CDK1, FBXO5, FZR1, PLK1